A KEGG organism pathway
Organism: Cronobacter condimenti (Prokaryotes > Bacteria > Enterobacteria > Cronobacter)
Genes are placed on KEGG's reference pathway by orthology. The organism may not use every step.

Genes:
* AFK62_07925: transcription-repair coupling factor [K03723; EC 5.6.2.4]
* AFK62_17800: excinuclease ABC subunit
* AFK62_06365: excinuclease ABC subunit
* uvrC (AFK62_11950): excinuclease ABC subunit [K03703]

This pathway is Nucleotide excision repair - Cronobacter condimenti.
KEGG pathway ccon03420
Class: Genetic Information Processing > Replication and repair
